Galactose metabolism in Clavispora lusitaniae ATCC 42720

Class: Carbohydrate metabolism. Proteins placed by automatic annotation (unreviewed entries).

Member: galactokinase (EC 2.7.1.6). Genes: CLUG_02294 (C4Y262)
  alpha-D-galactose + ATP = alpha-D-galactose 1-phosphate + ADP + H(+) [RHEA:13553]
Member: UDP-glucose--hexose-1-phosphate uridylyltransferase (EC 2.7.7.12). Genes: CLUG_02289 (C4Y257)
  alpha-D-galactose 1-phosphate + UDP-alpha-D-glucose = alpha-D-glucose 1-phosphate + UDP-alpha-D-galactose [RHEA:13989]
